EMBL GEMs Thioalkalivibrio paradoxus ARh 1: NAD Metabolism
Organism: Thioalkalivibrio paradoxus ARh 1
6 reactions and 3 genes.
The model file names no subsystems; reactions are grouped by the subsystem or pathway that their identifiers have in BiGG, VMH, KEGG or MetaCyc, so a group may be only a fragment of its pathway.

reaction | equation | compartment | EC | gene rule | PMID
NADS2: Nicotinate-mononucleotide adenylyltransferase | ATP + Deamino-NAD+ + L-Glutamine + H2O → AMP + L-Glutamate + H+ + NAD+ + Diphosphate | cytosol | 6.3.5.1 | WP_006747280.1 | -
NMNHYD: Nicotinamide ribonucleotide phosphohydrolase | H2O + NMN → Phosphate + N Ribosylnicotinamide C11H15N2O5 | cytosol | 3.1.3.5 | WP_006745886.1 or WP_006747278.1 | -
PNP: Purine nucleoside phosphorylase | Phosphate + N Ribosylnicotinamide C11H15N2O5 ⇌ H+ + Nicotinamide + Alpha-D-Ribose 1-phosphate | cytosol | 2.4.2.1 | - | -
NP1: Nucleotide phosphatase | H+ + Nicotinate + Alpha-D-Ribose 1-phosphate → Phosphate + Nicotinate D-ribonucleoside | cytosol | 2.4.2.1 | - | -
NICRNS: Nicotinate D-ribonucleotide synthase (ATP) | ATP + Nicotinate D-ribonucleoside → ADP + H+ + Nicotinate D-ribonucleotide | cytosol | 2.7.1.173 | WP_006747278.1 | -
NT5C: 5'-nucleotidase | H2O + Nicotinate D-ribonucleotide → Phosphate + Nicotinate D-ribonucleoside | cytosol | 3.1.3.5 | WP_006745886.1 | -